A KEGG organism pathway
Organism: Kutzneria albida (Prokaryotes > Bacteria > Actinomycetota > Kutzneria)
The steps and any description are KEGG's general ones. This genome's genes are matched to them by orthology.

Reaction sequence 1:
1) L-Aspartate => 4-Phospho-L-aspartate. ATP + L-Aspartate <=> ADP + 4-Phospho-L-aspartate (R00480, EC 2.7.2.4). Catalysed by aspartate kinase: KALB_3667, KALB_438, KALB_269.
2) 4-Phospho-L-aspartate => L-Aspartate 4-semialdehyde. L-Aspartate 4-semialdehyde + Orthophosphate + NADP+ <=> 4-Phospho-L-aspartate + NADPH + H+ (R02291, EC 1.2.1.11). Catalysed by aspartate-semialdehyde dehydrogenase: KALB_270.
3) L-Aspartate 4-semialdehyde <=> L-Homoserine. L-Homoserine + NAD+ <=> L-Aspartate 4-semialdehyde + NADH + H+ (R01773, EC 1.1.1.3). Catalysed by homoserine dehydrogenase: KALB_7629. Alternatively: L-Homoserine + NADP+ <=> L-Aspartate 4-semialdehyde + NADPH + H+ (R01775, EC 1.1.1.3). Catalysed by homoserine dehydrogenase: KALB_7629.
4) L-Homoserine => O-Phospho-L-homoserine. ATP + L-Homoserine <=> ADP + O-Phospho-L-homoserine (R01771, EC 2.7.1.39). Catalysed by homoserine kinase: KALB_7627.
5) O-Phospho-L-homoserine => L-Threonine. O-Phospho-L-homoserine + H2O <=> L-Threonine + Orthophosphate (R01466, EC 4.2.3.1). Catalysed by threonine synthase: KALB_7628, KALB_1867, KALB_1634.

Reaction sequence 2:
1) L-Aspartate => 4-Phospho-L-aspartate. Reaction R00480 (KALB_3667, KALB_438, KALB_269), as in step 1 of reaction sequence 1.
2) 4-Phospho-L-aspartate => L-Aspartate 4-semialdehyde. Reaction R02291 (KALB_270), as in step 2 of reaction sequence 1.
3) L-Aspartate 4-semialdehyde => L-2,4-Diaminobutanoate. L-Glutamate + L-Aspartate 4-semialdehyde <=> 2-Oxoglutarate + L-2,4-Diaminobutanoate (R06977, EC 2.6.1.76). Catalysed by diaminobutyrate-2-oxoglutarate transaminase: KALB_3096, KALB_3666, KALB_5917, KALB_437.
4) L-2,4-Diaminobutanoate => N(gamma)-Acetyldiaminobutyrate. L-2,4-Diaminobutanoate + Acetyl-CoA <=> N(gamma)-Acetyldiaminobutyrate + CoA (R06978, EC 2.3.1.178). Catalysed by L-2,4-diaminobutyric acid acetyltransferase: KALB_3097.
5) N(gamma)-Acetyldiaminobutyrate => Ectoine. N(gamma)-Acetyldiaminobutyrate <=> H2O + Ectoine (R06979, EC 4.2.1.108). Catalysed by L-ectoine synthase: KALB_3095.

Reaction sequence 3:
1) 3-Phospho-D-glycerate <=> 3-Phosphonooxypyruvate. 3-Phospho-D-glycerate + NAD+ <=> 3-Phosphonooxypyruvate + NADH + H+ (R01513, EC 1.1.1.95). Catalysed by D-3-phosphoglycerate dehydrogenase / 2-oxoglutarate reductase: KALB_7413, KALB_2003.
2) 3-Phosphonooxypyruvate <=> O-Phospho-L-serine. O-Phospho-L-serine + 2-Oxoglutarate <=> 3-Phosphonooxypyruvate + L-Glutamate (R04173, EC 2.6.1.52). Catalysed by phosphoserine aminotransferase: KALB_601.
3) O-Phospho-L-serine => L-Serine. O-Phospho-L-serine + H2O <=> L-Serine + Orthophosphate (R00582, EC 3.1.3.3). Catalysed by phosphoserine phosphatase: KALB_1231.

Reaction sequence 4:
1) Choline => Betaine aldehyde. Choline + Acceptor <=> Betaine aldehyde + Reduced acceptor (R01025, EC 1.1.99.1). Catalysed by choline dehydrogenase: KALB_3169.
2) Betaine aldehyde => Betaine. Betaine aldehyde + NAD+ + H2O <=> Betaine + NADH + 2 H+ (R02565, EC 1.2.1.8). Catalysed by betaine-aldehyde dehydrogenase: KALB_3168, KALB_2766, KALB_5698, KALB_6476, KALB_5713. Alternatively: Betaine aldehyde + NADP+ + H2O <=> Betaine + NADPH + 2 H+ (R02566, EC 1.2.1.8). Catalysed by betaine-aldehyde dehydrogenase: KALB_3168, KALB_2766, KALB_5698, KALB_6476, KALB_5713.

Reaction sequence 5:
1) Glycine + Lipoylprotein <=> [Protein]-S8-aminomethyldihydrolipoyllysine + CO2 (R03425, EC 1.4.4.2). Catalysed by glycine cleavage system P protein (glycine dehydrogenase): KALB_3683.
2) [Protein]-S8-aminomethyldihydrolipoyllysine + Tetrahydrofolate <=> Dihydrolipoylprotein + 5,10-Methylenetetrahydrofolate + Ammonia (R04125, EC 2.1.2.10). Catalysed by glycine cleavage system T protein (aminomethyltransferase): KALB_1948, KALB_8114.
3) Dihydrolipoylprotein => Lipoylprotein. Dihydrolipoylprotein + NAD+ <=> Lipoylprotein + NADH + H+ (R03815, EC 1.8.1.4). Catalysed by dihydrolipoyl dehydrogenase: KALB_1941.
4) From the substrate of step 2: Glycine + Tetrahydrofolate => Ammonia + 5,10-Methylenetetrahydrofolate. Glycine + Tetrahydrofolate + NAD+ <=> 5,10-Methylenetetrahydrofolate + Ammonia + CO2 + NADH + H+ (R01221, EC 1.4.1.27). Catalysed by glycine cleavage system P protein (glycine dehydrogenase): KALB_3683; dihydrolipoyl dehydrogenase: KALB_1941; glycine cleavage system T protein (aminomethyltransferase): KALB_1948, KALB_8114; glycine cleavage system H protein: KALB_3677, KALB_8115.

Reaction sequence 6:
1) L-Serine + L-Homocysteine => L-Cystathionine. L-Serine + L-Homocysteine <=> L-Cystathionine + H2O (R01290, EC 4.2.1.22). Catalysed by cystathionine beta-synthase: KALB_840.
2) L-Cystathionine <=> L-Cysteine. L-Cystathionine + H2O <=> L-Cysteine + Ammonia + 2-Oxobutanoate (R01001, EC 4.4.1.1). Catalysed by cystathionine gamma-lyase: KALB_7393.

Reaction sequence 7 (genes listed for only part of it):
1) Betaine => N,N-Dimethylglycine. Reaction R13016. No gene is listed for this step.
2) N,N-Dimethylglycine => Sarcosine. N,N-Dimethylglycine + Tetrahydrofolate + Oxygen <=> Sarcosine + 5,10-Methylenetetrahydrofolate + Hydrogen peroxide (R01564, EC 1.5.3.10). Catalysed by dimethylglycine oxidase: KALB_3171.
3) Sarcosine => Glycine. Sarcosine + H2O + Oxygen <=> Glycine + Formaldehyde + Hydrogen peroxide (R00610, EC 1.5.3.1). Catalysed by sarcosine oxidase, subunit alpha: KALB_3162; sarcosine oxidase, subunit beta: KALB_3164; sarcosine oxidase, subunit delta: KALB_3163; sarcosine oxidase, subunit gamma: KALB_3161. Alternatively: Sarcosine + Tetrahydrofolate + Oxygen <=> Glycine + 5,10-Methylenetetrahydrofolate + Hydrogen peroxide (R12967, EC 1.5.3.24). Catalysed by sarcosine oxidase, subunit alpha: KALB_3162; sarcosine oxidase, subunit beta: KALB_3164; sarcosine oxidase, subunit delta: KALB_3163; sarcosine oxidase, subunit gamma: KALB_3161.
4) Glycine <=> L-Serine. 5,10-Methylenetetrahydrofolate + Glycine + H2O <=> Tetrahydrofolate + L-Serine (R00945, EC 2.1.2.1). Catalysed by glycine hydroxymethyltransferase: KALB_2819, KALB_8116.
5) L-Serine => Pyruvate. L-Serine <=> Pyruvate + Ammonia (R00220, EC 4.3.1.17, 4.3.1.19). Catalysed by L-serine dehydratase: KALB_7802; threonine dehydratase: KALB_7242, KALB_7452, KALB_846.

Further reactions:
Ectoine => 5-Hydroxyectoine. Ectoine + 2-Oxoglutarate + Oxygen <=> 5-Hydroxyectoine + Succinate + CO2 (R08050, EC 1.14.11.55). Catalysed by ectoine hydroxylase: KALB_3094.
L-Threonine <=> Glycine. L-Threonine <=> Glycine + Acetaldehyde (R00751, EC 4.1.2.48). Catalysed by threonine aldolase: KALB_8575.
Glycine => Glyoxylate. Glycine + H2O + Oxygen <=> Glyoxylate + Ammonia + Hydrogen peroxide (R00366, EC 1.4.3.3). Catalysed by D-amino-acid oxidase: KALB_8361.
Glycine <=> L-2-Amino-3-oxobutanoic acid. Acetyl-CoA + Glycine <=> CoA + L-2-Amino-3-oxobutanoic acid (R00371, EC 2.3.1.29). Catalysed by glycine C-acetyltransferase: KALB_5659, KALB_3549.
Aminoacetone => Methylglyoxal. Aminoacetone + H2O + Oxygen <=> Methylglyoxal + Ammonia + Hydrogen peroxide (R02529, EC 1.4.3.4). Catalysed by monoamine oxidase: KALB_2884, KALB_3231.
Glycine <=> Glyoxylate. Glycine + 2-Oxoglutarate <=> Glyoxylate + L-Glutamate (R00372, EC 2.6.1.44). Catalysed by alanine-glyoxylate transaminase / serine-glyoxylate transaminase / serine-pyruvate transaminase: KALB_2700.
Glycine => Guanidinoacetate. L-Arginine + Glycine <=> L-Ornithine + Guanidinoacetate (R00565, EC 2.1.4.1). Catalysed by glycine amidinotransferase: KALB_6138, KALB_5520.
Glycine <=> L-Allothreonine. L-Allothreonine <=> Glycine + Acetaldehyde (R06171, EC 4.1.2.48). Catalysed by threonine aldolase: KALB_8575.
L-Threonine => 2-Oxobutanoate. L-Threonine <=> 2-Oxobutanoate + Ammonia (R00996, EC 4.3.1.19). Catalysed by threonine dehydratase: KALB_7242, KALB_7452, KALB_846.
L-Threonine => L-2-Amino-3-oxobutanoic acid. L-Threonine + NAD+ <=> L-2-Amino-3-oxobutanoic acid + NADH + H+ (R01465, EC 1.1.1.103). Catalysed by threonine 3-dehydrogenase: KALB_3550.
L-Serine <=> Hydroxypyruvate. L-Serine + Pyruvate <=> Hydroxypyruvate + L-Alanine (R00585, EC 2.6.1.51). Catalysed by alanine-glyoxylate transaminase / serine-glyoxylate transaminase / serine-pyruvate transaminase: KALB_2700.
L-Serine <=> Glycine. L-Serine + Glyoxylate <=> Hydroxypyruvate + Glycine (R00588, EC 2.6.1.45). Catalysed by alanine-glyoxylate transaminase / serine-glyoxylate transaminase / serine-pyruvate transaminase: KALB_2700.
L-Serine => L-Cysteine. L-Serine + Hydrogen sulfide <=> L-Cysteine + H2O (R00891, EC 4.2.1.22). Catalysed by cystathionine beta-synthase: KALB_840.
L-Serine => Phosphatidylserine. CDP-diacylglycerol + L-Serine <=> CMP + Phosphatidylserine (R01800, EC 2.7.8.8). Catalysed by CDP-diacylglycerol---serine O-phosphatidyltransferase: KALB_516.
L-Serine => L-Tryptophan. L-Serine + Indoleglycerol phosphate <=> L-Tryptophan + D-Glyceraldehyde 3-phosphate + H2O (R02722, EC 4.2.1.20). Catalysed by tryptophan synthase alpha chain: KALB_7040; tryptophan synthase beta chain: KALB_7041; tryptophan synthase beta chain: KALB_6229, KALB_5508.
D-Glycerate => 2-Phospho-D-glycerate. D-Glycerate + ATP <=> 2-Phospho-D-glycerate + ADP (R08572, EC 2.7.1.165). Catalysed by glycerate 2-kinase: KALB_4473, KALB_1958.
2-Phospho-D-glycerate <=> 3-Phospho-D-glycerate (R01518, EC 5.4.2.11). Catalysed by 2,3-bisphosphoglycerate-dependent phosphoglycerate mutase: KALB_8376; 2,3-bisphosphoglycerate-dependent phosphoglycerate mutase: KALB_2497.

This pathway is Glycine, serine and threonine metabolism - Kutzneria albida.
KEGG pathway kal00260
Class: Metabolism > Amino acid metabolism

Modules complete in this genome:
Serine biosynthesis, glycerate-3P => serine (M00020)
Ectoine biosynthesis, aspartate => ectoine (M00033)
Cysteine biosynthesis, homocysteine + serine => cysteine (M00338)
Threonine biosynthesis, aspartate => homoserine => threonine (M00018)
Betaine biosynthesis, choline => betaine (M00555)
Glycine cleavage system (M00621)
